MET in type 1 papillary renal cell carcinoma
Organism: Equus caballus. WikiPathways WP4205.
This pathway was inferred from Homo sapiens pathway WP4205.gpml (WP4205_r142476) with a 96.0% conversion rate.
Classified as: cancer pathway; cancer; epithelial cell; papillary renal cell carcinoma; disease pathway; endothelial cell

MET activation by its ligand HGF induces MET kinase catalytic activity, which triggers transphosphorylation of Tyr1234 and Tyr1235. These two tyrosines engage various signal transducers, thus initiating a whole spectrum of biological activities driven by MET, collectively known as the invasive growth program; proliferation and survival (resistance to apoptotic signals), increased cell motility, cell dissociation (scattering), epithelial tubulogenesis, infiltration of tissues, and stimulation of angiogenesis (Appleman et al). The transducers interact with the intracellular multisubstrate docking site of MET either directly, such as GRB2, SHC, SRC, and the p85 regulatory subunit of PI3K, or indirectly through the scaffolding protein GAB1.
Phosphorylation of Tyr1349 and Tyr1356 of the multisubstrate docking site mediates interaction with GAB1, SRC, and SHC, while only Tyr 1356 is involved in the recruitment of GRB2, phospholipase C γ (PLC-γ), p85, and SHP2. 
GAB1 is a key coordinator of the cellular responses to MET and binds the MET intracellular region with high avidity, but low affinity. Upon interaction with MET, GAB1 becomes phosphorylated on several tyrosine residues which, in turn, recruit a number of signaling effectors, including PI3K, SHP2, and PLC-γ. GAB1 phosphorylation by MET results in a sustained signal that mediates most of the downstream signaling pathways. (Description adapted from Wikipedia).
MET is a proto-oncogene, meaning that regulated expression of the wild-type allele plays a role in normal physiologic processes, and malignant transformation occurs when MET activity is increased in- appropriately and/or constitutively activated (Appleman et al). Phosphorylation sites were added based on information from PhosphoSitePlus (R), www.phosphosite.org.

How the pathway is wired (the order is not curated; it follows the arrows of the diagram):
1. (foretinib, tivantinib) -| HGF (PMID 22042966)
2. HGF binds MET {P at Tyr1356, P at Tyr1234, P at Tyr1235, P at Tyr1349} [epithelial cell of proximal renal tubule]
3. MET {P at Tyr1356, P at Tyr1234, P at Tyr1235, P at Tyr1349} [epithelial cell of proximal renal tubule] -> PTPs (PMID 22128289)
4. MET {P at Tyr1356, P at Tyr1234, P at Tyr1235, P at Tyr1349} [epithelial cell of proximal renal tubule] -> CBL [epithelial cell of proximal renal tubule] (PMID 22128289)
5. MET {P at Tyr1356, P at Tyr1234, P at Tyr1235, P at Tyr1349} [epithelial cell of proximal renal tubule] -> SRC {P at Tyr530, P at Tyr419} [epithelial cell of proximal renal tubule] (PMID 22128289)
6. MET {P at Tyr1356, P at Tyr1234, P at Tyr1235, P at Tyr1349} [epithelial cell of proximal renal tubule] -> PLCG1 [epithelial cell of proximal renal tubule] (PMID 22128289)
7. MET {P at Tyr1356, P at Tyr1234, P at Tyr1235, P at Tyr1349} [epithelial cell of proximal renal tubule] -> GAB1 [epithelial cell of proximal renal tubule]
8. MET {P at Tyr1356, P at Tyr1234, P at Tyr1235, P at Tyr1349} [epithelial cell of proximal renal tubule] -> GRB2 [epithelial cell of proximal renal tubule]
9. MET {P at Tyr1356, P at Tyr1234, P at Tyr1235, P at Tyr1349} [epithelial cell of proximal renal tubule] -> STAT3 [epithelial cell of proximal renal tubule] (PMID 22128289)
10. PTPs -> Negative Met regulation [epithelial cell of proximal renal tubule]
11. CBL [epithelial cell of proximal renal tubule] -> Negative Met regulation [epithelial cell of proximal renal tubule]
12. SRC {P at Tyr530, P at Tyr419} [epithelial cell of proximal renal tubule] -> PTK2 {P at Tyr397, P at Tyr577, P at Tyr576} [epithelial cell of proximal renal tubule]
13. PTK2 {P at Tyr397, P at Tyr577, P at Tyr576} [epithelial cell of proximal renal tubule] -> Invasion; Migration; Cell junction
14. PLCG1 [epithelial cell of proximal renal tubule] -> PIP3 [epithelial cell of proximal renal tubule]
15. PIP3 [epithelial cell of proximal renal tubule] -> DAG [epithelial cell of proximal renal tubule]
16. PIP3 [epithelial cell of proximal renal tubule] -> IP3 [epithelial cell of proximal renal tubule]
17. DAG [epithelial cell of proximal renal tubule] -> PKC [epithelial cell of proximal renal tubule]
18. PKC [epithelial cell of proximal renal tubule] -> Negative Met regulation [epithelial cell of proximal renal tubule]
19. IP3 [epithelial cell of proximal renal tubule] -> Ca²⁺ [epithelial cell of proximal renal tubule]
20. Ca²⁺ [epithelial cell of proximal renal tubule] -> Negative Met regulation [epithelial cell of proximal renal tubule]
21. GAB1 [epithelial cell of proximal renal tubule] -> GRB2 [epithelial cell of proximal renal tubule]
22. GAB1 [epithelial cell of proximal renal tubule] -> (CRK, CRKL)
23. GAB1 [epithelial cell of proximal renal tubule] -> PTPN11 [epithelial cell of proximal renal tubule]
24. GAB1 [epithelial cell of proximal renal tubule] -> (PIK3CA, PIK3CB, PIK3CD, PIK3R1, PIK3R2, PIK3R3)
25. GRB2 [epithelial cell of proximal renal tubule] -> (SOS1, SOS2)
26. (SOS1, SOS2) -> (HRAS, KRAS, NRAS)
27. (HRAS, KRAS, NRAS) -> (ARAF, RAF1 {P at Thr491}, BRAF {P at Ser614})
28. (HRAS, KRAS, NRAS) -> (RAC1, CDC42 (LOC100051322))
29. (ARAF, RAF1 {P at Thr491}, BRAF {P at Ser614}) -> (MAP2K1 {P at Ser218, P at Ser222}, MAP2K2 {P at Ser222, P at Ser226})
30. (MAP2K1 {P at Ser218, P at Ser222}, MAP2K2 {P at Ser222, P at Ser226}) -> (MAPK1 {P at Tyr187, P at Thr185}, MAPK3 {P at Tyr204, P at Thr202})
31. (MAPK1 {P at Tyr187, P at Thr185}, MAPK3 {P at Tyr204, P at Thr202}) -> (ETS1 {P at Thr38}, JUN {P at Ser63, P at Ser73})
32. (ETS1 {P at Thr38}, JUN {P at Ser63, P at Ser73}) -> Invasion; Migration; Cell junction
33. (ETS1 {P at Thr38}, JUN {P at Ser63, P at Ser73}) -> Cell cycle progression Proliferation [nucleus]
34. (RAC1, CDC42 (LOC100051322)) -> PAK (PAK4, BUB1B, PAK1, PAK2, PAK3, PAK6, PAK5)
35. PAK (PAK4, BUB1B, PAK1, PAK2, PAK3, PAK6, PAK5) -> Cell polarity Actin cytoskeleton Motility [epithelial cell of proximal renal tubule]
36. (CRK, CRKL) -> RAPGEF1 [epithelial cell of proximal renal tubule]
37. RAPGEF1 [epithelial cell of proximal renal tubule] -> (RAP1A, RAP1B)
38. (RAP1A, RAP1B) -> Invasion; Migration; Cell junction
39. PTPN11 [epithelial cell of proximal renal tubule] -> (MAPK1 {P at Tyr187, P at Thr185}, MAPK3 {P at Tyr204, P at Thr202})
40. (PIK3CA, PIK3CB, PIK3CD, PIK3R1, PIK3R2, PIK3R3) -> (AKT1 {P at Thr308, P at Ser473}, AKT2, AKT3)
41. (PIK3CA, PIK3CB, PIK3CD, PIK3R1, PIK3R2, PIK3R3) -> Invasion; Migration; Cell junction
42. (AKT1 {P at Thr308, P at Ser473}, AKT2, AKT3) -| BAD {P at Ser99} [epithelial cell of proximal renal tubule]
43. BAD {P at Ser99} [epithelial cell of proximal renal tubule] -> Survival [epithelial cell of proximal renal tubule]
44. STAT3 [epithelial cell of proximal renal tubule] -> CRK [epithelial cell of proximal renal tubule]
45. CRK [epithelial cell of proximal renal tubule] -> MAPK8 [epithelial cell of proximal renal tubule]
46. MAPK8 [epithelial cell of proximal renal tubule] -> Transformation [epithelial cell of proximal renal tubule]
47. foretinib -| KDR [epithelial cell of proximal renal tubule]
48. KDR [epithelial cell of proximal renal tubule] -> (PIK3CA, PIK3CB, PIK3CD, PIK3R1, PIK3R2, PIK3R3)
49. KDR [epithelial cell of proximal renal tubule] -> (HRAS, KRAS, NRAS)
50. VEGFA [endothelial cell] binds KDR [epithelial cell of proximal renal tubule] (PMID 24812413)
51. (TFE3, PRCC) drives transcription or translation of CDKN1A [nucleus]

Members (61): HGF, VEGFA, PIK3CA, STAT3, MAPK8, CBL, PLCG1, KDR, MET, GAB1, GRB2, SOS1, SOS2, HRAS, KRAS, NRAS, CRK, CRKL, RAPGEF1, PTPN11, RAP1A, RAP1B, ARAF, RAF1, BRAF, RAC1, LOC100051322, PAK4, BUB1B, PAK1, PAK2, PAK3, PAK6, PAK5, MAP2K1, MAP2K2, MAPK1, MAPK3, PIK3CB, PIK3CD, PIK3R1, PIK3R2, PIK3R3, AKT1, AKT2, AKT3, BAD, ETS1, JUN, ALK, STRN, INSL3, JAK3, ELOA, RPL11, C8orf34, PTK2, SRC, TFE3, PRCC, CDKN1A

Compounds: foretinib, PIP3, tivantinib, DAG, IP3, Ca²⁺

Diagram labels: Endothelial cell; Epithelial cell of proximal renal tubule; Nucleus
Literature for components:
- MET {P at Tyr1356, P at Tyr1234, P at Tyr1235, P at Tyr1349}: PMID 11114738
References:
- Hornbeck PV et al. (2015) PhosphoSitePlus, 2014: mutations, PTMs and recalibrations. Nucleic Acids Res. PMID 25514926
- Organ SL et al. (2011) An overview of the c-MET signaling pathway. Ther Adv Med Oncol. PMID 22128289
- Giubellino A et al. (2009) Targeting the Met signaling pathway in renal cancer. Expert Rev Anticancer Ther. PMID 19496715
- Fay AP et al. (2014) MET as a target in papillary renal cell carcinoma. Clin Cancer Res. PMID 24812413
- Cecchi F et al. (2010) Targeting the HGF/Met signalling pathway in cancer. Eur J Cancer. PMID 20303741
- Linehan WM et al. (2016) Comprehensive Molecular Characterization of Papillary Renal-Cell Carcinoma. N Engl J Med. PMID 26536169
- Appleman LJ (2011) MET signaling pathway: a rational target for cancer therapy. J Clin Oncol. PMID 22042966
- Furge KA et al. (2000) Met receptor tyrosine kinase: enhanced signaling through adapter proteins. Oncogene. PMID 11114738